Organism: Sulfurimonas autotrophica DSM 16294. Proteins placed by automatic annotation (unreviewed entries).

Sub-pathway: L-tryptophan from chorismate
Step 2 of 5: anthranilate phosphoribosyltransferase (EC 2.4.2.18). Genes: trpD (Saut_1081, E0USG7)
  N-(5-phospho-beta-D-ribosyl)anthranilate + diphosphate = 5-phospho-alpha-D-ribose 1-diphosphate + anthranilate [RHEA:11768]
Step 3 of 5: phosphoribosylanthranilate isomerase (EC 5.3.1.24). Genes: trpF (Saut_0571, E0UPM8)
  N-(5-phospho-beta-D-ribosyl)anthranilate = 1-(2-carboxyphenylamino)-1-deoxy-D-ribulose 5-phosphate [RHEA:21540]
Step 4 of 5: indole-3-glycerol-phosphate synthase (EC 4.1.1.48). Genes: trpC (Saut_0750, E0UQR8)
  1-(2-carboxyphenylamino)-1-deoxy-D-ribulose 5-phosphate + H(+) = (1S,2R)-1-C-(indol-3-yl)glycerol 3-phosphate + CO2 + H2O [RHEA:23476]
Step 5 of 5: tryptophan synthase (EC 4.2.1.20). Genes: trpA (Saut_1743, E0UPX8), trpB (Saut_1232, E0UT39)
  (1S,2R)-1-C-(indol-3-yl)glycerol 3-phosphate + L-serine = D-glyceraldehyde 3-phosphate + L-tryptophan + H2O [RHEA:10532]

Pathway: L-tryptophan biosynthesis (amino-acid biosynthesis) in Sulfurimonas autotrophica DSM 16294.
